Organism: Chenopodium quinoa
Source: MapMan bin assignment (PLAZA 5.0)

Genes assigned to this bin (2):
- LOC110713109 (ADP-ribosylation factor GTPase-activating protein AGD12-like)
- LOC110733858 (ADP-ribosylation factor GTPase-activating protein AGD12-like)

MapMan bin: Vesicle trafficking > post-Golgi trafficking > coat protein recruiting > ARF-GTPase activation > class III ARF-GAP protein
Identifier: 22.3.2.3.3
Parent bin: Vesicle trafficking > post-Golgi trafficking > coat protein recruiting > ARF-GTPase activation
